Organism: Actinidia chinensis
Source: MapMan bin assignment (PLAZA 5.0)

GID ubiquitination complex (24):
Actinidia01918, Actinidia04071, Actinidia04369, Actinidia05326, Actinidia05601, Actinidia06035, Actinidia06340, Actinidia06341, Actinidia09506, Actinidia11797, Actinidia11931, Actinidia13845, Actinidia19090, Actinidia20891, Actinidia23018, Actinidia23972, Actinidia28015, Actinidia29196, Actinidia29272, Actinidia35287, Actinidia36073, Actinidia36386, Actinidia38228, Actinidia39437

MapMan bin: Protein homeostasis > ubiquitin-proteasome system > N-degron pathways > Pro/N-degron pathway
Identifier: 19.2.1.3
Parent bin: Protein homeostasis > ubiquitin-proteasome system > N-degron pathways
Child terms with annotated genes: Protein homeostasis > ubiquitin-proteasome system > N-degron pathways > Pro/N-degron pathway > GID ubiquitination complex (24)
